MapMan bin: Coenzyme metabolism > iron-sulfur cluster assembly machinery > plastidial SUF system > assembly phase > SUF-BCD scaffold complex > component SUF-D
Species: Eragrostis curvula
Database: MapMan bin assignment (PLAZA 5.0)
Identifier: 7.11.1.1.1.3
Parent bin: Coenzyme metabolism > iron-sulfur cluster assembly machinery > plastidial SUF system > assembly phase > SUF-BCD scaffold complex

Genes assigned to this bin (1):
- EJB05_31760
